A KEGG organism pathway
Organism: Ancylobacter polymorphus (Prokaryotes > Bacteria > Alphaproteobacteria > Ancylobacter)
Projected from a reference pathway through KEGG orthologs, so not all of it need apply to this organism.

## Genes
rpoB (K9D25_17690): DNA-directed RNA polymerase subunit beta [K03043; EC 2.7.7.6]
rpoC (K9D25_17685): DNA-directed RNA polymerase subunit beta' [K03046; EC 2.7.7.6]
K9D25_17535: DNA-directed RNA polymerase subunit alpha [K03040; EC 2.7.7.6]
rpoZ (K9D25_16510): DNA-directed RNA polymerase subunit omega [K03060; EC 2.7.7.6]

The pathway described above: RNA polymerase - Ancylobacter polymorphus
KEGG pathway apol03020
Class: Genetic Information Processing > Transcription
